Phosphatidylglycerol biosynthesis in Roseovarius bejariae

Class: Phospholipid metabolism. Proteins placed by automatic annotation (unreviewed entries).

Sub-pathway: phosphatidylglycerol from CDP-diacylglycerol
Step 2 of 2: phosphatidylglycerophosphatase (EC 3.1.3.27). Genes: FDP25_00090 (A0A844CRD3)
  a 1,2-diacyl-sn-glycero-3-phospho-(1'-sn-glycero-3'-phosphate) + H2O = a 1,2-diacyl-sn-glycero-3-phospho-(1'-sn-glycerol) + phosphate [RHEA:33751]
